Solute transport > carrier-mediated transport > DMT superfamily > NST-TPT group > nucleotide sugar transporter (ROCK)
Spirodela polyrhiza, MapMan bin assignment (MapMan store resource 545)

Identifier: 24.2.1.1.9
Parent bin: Solute transport > carrier-mediated transport > DMT superfamily > NST-TPT group

Genes assigned to this bin (1):
- spipo20g0025300
